One subsystem of Chlorella Ohadii GEM (fayazsoleymani/c_ohadii_GEM), a genome-scale metabolic model of Chlorella ohadii: 3 reactions and 4 genes.

- a dimer of adjacent thymidines in DNA + hn → two adjacent thymidines in DNA in the cytoplasm. deoxyribodipyrimidine photolyase (EC 4.1.99.3), encoded by KAI7839727.1 or KAI7843632.1.
- ATP + pyridoxamine → H+ + ADP + pyridoxamine 5'-phosphate in the chloroplast. pyridoxal kinase;pyridoxamine kinase (EC 2.7.1.35), encoded by KAI7837973.1.
- L-gulono-1,4-lactone + H2O → L-gulonate + H+ in the cytoplasm. gluconolactonase (EC 3.1.1.17), encoded by KAI7843164.1.

Genes: KAI7839727.1, KAI7843632.1, KAI7837973.1, KAI7843164.1

Subsystem: L-tryptophan degradation VI (via tryptamine)